Regulon: Sobic.008G136100 targets (part 3 of 3)
Species: Sorghum bicolor
Database: PlantRegMap
Method: promoter scan with the factor's binding motif, no further support

Genes with the motif in their promoter, continued:
Sobic.006G210700, Sobic.006G212800, Sobic.006G215050, Sobic.006G215100, Sobic.006G215800, Sobic.006G216150, Sobic.006G216600, Sobic.006G216800, Sobic.006G217200, Sobic.006G218100, Sobic.006G218600, Sobic.006G218800, Sobic.006G220200, Sobic.006G220900, Sobic.006G221101, Sobic.006G221300, Sobic.006G221400, Sobic.006G222800, Sobic.006G222901, Sobic.006G223101, Sobic.006G224100, Sobic.006G225100, Sobic.006G225600, Sobic.006G227300, Sobic.006G229901,
Sobic.006G232800, Sobic.006G233000, Sobic.006G234466, Sobic.006G234800, Sobic.006G235650, Sobic.006G237700, Sobic.006G237900, Sobic.006G238900, Sobic.006G239600, Sobic.006G241350, Sobic.006G241600, Sobic.006G242000, Sobic.006G242600, Sobic.006G242900, Sobic.006G243500, Sobic.006G243600, Sobic.006G244500, Sobic.006G244900, Sobic.006G245700, Sobic.006G245900, Sobic.006G246800, Sobic.006G247900, Sobic.006G249050, Sobic.006G249300, Sobic.006G250300,
Sobic.006G251800, Sobic.006G252300, Sobic.006G252700, Sobic.006G252900, Sobic.006G255100, Sobic.006G257300, Sobic.006G258000, Sobic.006G258600, Sobic.006G259000, Sobic.006G259201, Sobic.006G259600, Sobic.006G261700, Sobic.006G262200, Sobic.006G262900, Sobic.006G263250, Sobic.006G263500, Sobic.006G263600, Sobic.006G264100, Sobic.006G265000, Sobic.006G265800, Sobic.006G266200, Sobic.006G266400, Sobic.006G266600, Sobic.006G268600, Sobic.006G268800,
Sobic.006G269800, Sobic.006G270200, Sobic.006G270600, Sobic.006G270800, Sobic.006G271700, Sobic.006G272200, Sobic.006G272800, Sobic.006G273150, Sobic.006G273500, Sobic.006G274833, Sobic.006G275000, Sobic.006G277400, Sobic.006G278000, Sobic.006G278200, Sobic.006G278600, Sobic.006G278700, Sobic.006G278900, Sobic.006G278950, Sobic.006G279100, Sobic.006G279200, Sobic.006G279700, Sobic.006G279900, Sobic.006G280100, Sobic.006G280500, Sobic.006G280700,
Sobic.006G280800, Sobic.006G281700, Sobic.007G000100, Sobic.007G000200, Sobic.007G000500, Sobic.007G001200, Sobic.007G001800, Sobic.007G002000, Sobic.007G002100, Sobic.007G002200, Sobic.007G002300, Sobic.007G002500, Sobic.007G004100, Sobic.007G004300, Sobic.007G004500, Sobic.007G005400, Sobic.007G006400, Sobic.007G007700, Sobic.007G007800, Sobic.007G008100, Sobic.007G008600, Sobic.007G009000, Sobic.007G009600, Sobic.007G010200, Sobic.007G010300,
Sobic.007G010700, Sobic.007G011200, Sobic.007G012900, Sobic.007G013900, Sobic.007G014000, Sobic.007G016600, Sobic.007G017100, Sobic.007G017200, Sobic.007G017400, Sobic.007G017900, Sobic.007G018400, Sobic.007G019800, Sobic.007G020200, Sobic.007G020600, Sobic.007G021300, Sobic.007G021700, Sobic.007G021900, Sobic.007G023600, Sobic.007G024200, Sobic.007G024800, Sobic.007G024900, Sobic.007G026400, Sobic.007G026600, Sobic.007G027100, Sobic.007G027400,
Sobic.007G027601, Sobic.007G029100, Sobic.007G030800, Sobic.007G031400, Sobic.007G031800, Sobic.007G033800, Sobic.007G035900, Sobic.007G036000, Sobic.007G044350, Sobic.007G044800, Sobic.007G045600, Sobic.007G047300, Sobic.007G047500, Sobic.007G049400, Sobic.007G049733, Sobic.007G051400, Sobic.007G051600, Sobic.007G052100, Sobic.007G055300, Sobic.007G056600, Sobic.007G058300, Sobic.007G059000, Sobic.007G060300, Sobic.007G060500, Sobic.007G060800,
Sobic.007G062200, Sobic.007G062900, Sobic.007G064250, Sobic.007G065500, Sobic.007G066050, Sobic.007G067616, Sobic.007G068500, Sobic.007G069750, Sobic.007G069800, Sobic.007G070000, Sobic.007G070400, Sobic.007G070500, Sobic.007G070700, Sobic.007G072800, Sobic.007G073000, Sobic.007G075200, Sobic.007G075900, Sobic.007G076500, Sobic.007G076900, Sobic.007G077400, Sobic.007G077700, Sobic.007G079200, Sobic.007G080500, Sobic.007G081000, Sobic.007G081100,
Sobic.007G081500, Sobic.007G081900, Sobic.007G082000, Sobic.007G082300, Sobic.007G082500, Sobic.007G084200, Sobic.007G085001, Sobic.007G086600, Sobic.007G087000, Sobic.007G087300, Sobic.007G087400, Sobic.007G087800, Sobic.007G090400, Sobic.007G090403, Sobic.007G090445, Sobic.007G090454, Sobic.007G090475, Sobic.007G091600, Sobic.007G091800, Sobic.007G091900, Sobic.007G092000, Sobic.007G092100, Sobic.007G092200, Sobic.007G092300, Sobic.007G093400,
Sobic.007G094400, Sobic.007G094700, Sobic.007G094801, Sobic.007G095300, Sobic.007G095850, Sobic.007G096200, Sobic.007G096600, Sobic.007G096800, Sobic.007G097201, Sobic.007G097400, Sobic.007G101600, Sobic.007G102000, Sobic.007G102300, Sobic.007G102500, Sobic.007G103666, Sobic.007G104600, Sobic.007G106300, Sobic.007G107100, Sobic.007G107200, Sobic.007G107900, Sobic.007G109700, Sobic.007G110300, Sobic.007G110400, Sobic.007G110500, Sobic.007G111500,
Sobic.007G111700, Sobic.007G111800, Sobic.007G112600, Sobic.007G112832, Sobic.007G113000, Sobic.007G113200, Sobic.007G114700, Sobic.007G115600, Sobic.007G116150, Sobic.007G116300, Sobic.007G116950, Sobic.007G117200, Sobic.007G118050, Sobic.007G118500, Sobic.007G118600, Sobic.007G119200, Sobic.007G119300, Sobic.007G119800, Sobic.007G120100, Sobic.007G120200, Sobic.007G121400, Sobic.007G123000, Sobic.007G124500, Sobic.007G124700, Sobic.007G125600,
Sobic.007G125900, Sobic.007G126400, Sobic.007G126800, Sobic.007G127000, Sobic.007G130100, Sobic.007G130500, Sobic.007G130701, Sobic.007G131950, Sobic.007G132200, Sobic.007G132300, Sobic.007G133100, Sobic.007G134100, Sobic.007G134400, Sobic.007G134501, Sobic.007G139100, Sobic.007G139200, Sobic.007G140800, Sobic.007G141200, Sobic.007G143000, Sobic.007G143250, Sobic.007G143500, Sobic.007G146001, Sobic.007G146400, Sobic.007G146700, Sobic.007G146900,
Sobic.007G147101, Sobic.007G148700, Sobic.007G150900, Sobic.007G151400, Sobic.007G151500, Sobic.007G156600, Sobic.007G157800, Sobic.007G158900, Sobic.007G159200, Sobic.007G160400, Sobic.007G161100, Sobic.007G162300, Sobic.007G164000, Sobic.007G164300, Sobic.007G165600, Sobic.007G165701, Sobic.007G165900, Sobic.007G166400, Sobic.007G166701, Sobic.007G167100, Sobic.007G168300, Sobic.007G169566, Sobic.007G169700, Sobic.007G171400, Sobic.007G173400,
Sobic.007G174100, Sobic.007G174900, Sobic.007G175600, Sobic.007G176500, Sobic.007G176600, Sobic.007G176800, Sobic.007G177500, Sobic.007G178500, Sobic.007G179400, Sobic.007G180450, Sobic.007G180700, Sobic.007G182300, Sobic.007G183100, Sobic.007G184600, Sobic.007G184800, Sobic.007G185600, Sobic.007G186500, Sobic.007G187000, Sobic.007G187200, Sobic.007G187900, Sobic.007G190100, Sobic.007G192800, Sobic.007G192900, Sobic.007G194500, Sobic.007G195400,
Sobic.007G197000, Sobic.007G197100, Sobic.007G197700, Sobic.007G198000, Sobic.007G199000, Sobic.007G199300, Sobic.007G199550, Sobic.007G199901, Sobic.007G200500, Sobic.007G201700, Sobic.007G202480, Sobic.007G202900, Sobic.007G203400, Sobic.007G204200, Sobic.007G205700, Sobic.007G206600, Sobic.007G207500, Sobic.007G208100, Sobic.007G208400, Sobic.007G208700, Sobic.007G208800, Sobic.007G210000, Sobic.007G210600, Sobic.007G210900, Sobic.007G211000,
Sobic.007G211500, Sobic.007G211600, Sobic.007G211800, Sobic.007G212300, Sobic.007G212900, Sobic.007G214050, Sobic.007G214300, Sobic.007G215100, Sobic.007G215300, Sobic.007G215500, Sobic.007G215600, Sobic.007G215900, Sobic.007G216500, Sobic.007G217000, Sobic.007G217300, Sobic.007G217600, Sobic.007G218200, Sobic.007G218700, Sobic.007G220500, Sobic.007G221000, Sobic.007G221600, Sobic.007G223000, Sobic.007G223900, Sobic.007G224000, Sobic.007G224100,
Sobic.007G224200, Sobic.007G225100, Sobic.007G226100, Sobic.007G226200, Sobic.007G226300, Sobic.008G002400, Sobic.008G004000, Sobic.008G004400, Sobic.008G004900, Sobic.008G005700, Sobic.008G006100, Sobic.008G007000, Sobic.008G007800, Sobic.008G008000, Sobic.008G008801, Sobic.008G009200, Sobic.008G010200, Sobic.008G010300, Sobic.008G010600, Sobic.008G010800, Sobic.008G011200, Sobic.008G012400, Sobic.008G013400, Sobic.008G014000, Sobic.008G014500,
Sobic.008G015600, Sobic.008G015800, Sobic.008G016000, Sobic.008G016300, Sobic.008G017100, Sobic.008G017500, Sobic.008G018000, Sobic.008G018700, Sobic.008G018800, Sobic.008G018900, Sobic.008G019600, Sobic.008G020500, Sobic.008G020800, Sobic.008G021200, Sobic.008G022500, Sobic.008G022800, Sobic.008G023500, Sobic.008G023600, Sobic.008G023801, Sobic.008G024900, Sobic.008G025100, Sobic.008G025600, Sobic.008G026200, Sobic.008G027000, Sobic.008G027500,
Sobic.008G027800, Sobic.008G028000, Sobic.008G028100, Sobic.008G029300, Sobic.008G030200, Sobic.008G030501, Sobic.008G032200, Sobic.008G032300, Sobic.008G033100, Sobic.008G034400, Sobic.008G035000, Sobic.008G036000, Sobic.008G036100, Sobic.008G036400, Sobic.008G036800, Sobic.008G036900, Sobic.008G038100, Sobic.008G038801, Sobic.008G038900, Sobic.008G039000, Sobic.008G039200, Sobic.008G039800, Sobic.008G040400, Sobic.008G040700, Sobic.008G041300,
Sobic.008G041600, Sobic.008G043800, Sobic.008G044100, Sobic.008G044500, Sobic.008G045700, Sobic.008G045900, Sobic.008G046900, Sobic.008G047200, Sobic.008G049250, Sobic.008G050200, Sobic.008G050900, Sobic.008G051100, Sobic.008G051300, Sobic.008G052200, Sobic.008G052300, Sobic.008G052600, Sobic.008G052900, Sobic.008G053200, Sobic.008G053750, Sobic.008G054000, Sobic.008G055300, Sobic.008G057700, Sobic.008G057900, Sobic.008G058000, Sobic.008G058400,
Sobic.008G058600, Sobic.008G059000, Sobic.008G059200, Sobic.008G059700, Sobic.008G060200, Sobic.008G060900, Sobic.008G061300, Sobic.008G062200, Sobic.008G064601, Sobic.008G065300, Sobic.008G065932, Sobic.008G066200, Sobic.008G066501, Sobic.008G067100, Sobic.008G067900, Sobic.008G068100, Sobic.008G068200, Sobic.008G068400, Sobic.008G068601, Sobic.008G068800, Sobic.008G070900, Sobic.008G072050, Sobic.008G072200, Sobic.008G072500, Sobic.008G074500,
Sobic.008G075566, Sobic.008G078000, Sobic.008G078100, Sobic.008G078966, Sobic.008G079700, Sobic.008G080000, Sobic.008G080600, Sobic.008G080900, Sobic.008G083000, Sobic.008G083600, Sobic.008G084100, Sobic.008G084300, Sobic.008G085400, Sobic.008G085600, Sobic.008G088821, Sobic.008G088836, Sobic.008G088848, Sobic.008G089366, Sobic.008G089900, Sobic.008G090000, Sobic.008G091400, Sobic.008G091728, Sobic.008G092000, Sobic.008G092701, Sobic.008G092932,
Sobic.008G093000, Sobic.008G093300, Sobic.008G094600, Sobic.008G095200, Sobic.008G096150, Sobic.008G096500, Sobic.008G097500, Sobic.008G097600, Sobic.008G098164, Sobic.008G098230, Sobic.008G098600, Sobic.008G098700, Sobic.008G100100, Sobic.008G103200, Sobic.008G104350, Sobic.008G104500, Sobic.008G105200, Sobic.008G105300, Sobic.008G105900, Sobic.008G106100, Sobic.008G106200, Sobic.008G106301, Sobic.008G106800, Sobic.008G107500, Sobic.008G109200,
Sobic.008G109500, Sobic.008G110200, Sobic.008G110800, Sobic.008G111200, Sobic.008G111700, Sobic.008G112600, Sobic.008G113300, Sobic.008G113350, Sobic.008G113500, Sobic.008G113600, Sobic.008G113700, Sobic.008G114500, Sobic.008G115000, Sobic.008G115200, Sobic.008G115500, Sobic.008G115600, Sobic.008G116300, Sobic.008G117200, Sobic.008G117400, Sobic.008G118700, Sobic.008G119250, Sobic.008G119300, Sobic.008G119800, Sobic.008G123400, Sobic.008G124100,
Sobic.008G124700, Sobic.008G124900, Sobic.008G125900, Sobic.008G127300, Sobic.008G127400, Sobic.008G128900, Sobic.008G130000, Sobic.008G130700, Sobic.008G131200, Sobic.008G132500, Sobic.008G133900, Sobic.008G135000, Sobic.008G135100, Sobic.008G135200, Sobic.008G135300, Sobic.008G135401, Sobic.008G135500, Sobic.008G136200, Sobic.008G136601, Sobic.008G138500, Sobic.008G138600, Sobic.008G139200, Sobic.008G139600, Sobic.008G141000, Sobic.008G141200,
Sobic.008G141300, Sobic.008G141600, Sobic.008G141833, Sobic.008G142301, Sobic.008G142700, Sobic.008G142900, Sobic.008G143400, Sobic.008G143600, Sobic.008G146301, Sobic.008G147000, Sobic.008G148900, Sobic.008G149100, Sobic.008G151300, Sobic.008G151432, Sobic.008G151600, Sobic.008G152300, Sobic.008G153400, Sobic.008G153500, Sobic.008G155900, Sobic.008G156200, Sobic.008G156400, Sobic.008G159500, Sobic.008G159800, Sobic.008G160000, Sobic.008G161700,
Sobic.008G161800, Sobic.008G164800, Sobic.008G164900, Sobic.008G167600, Sobic.008G167900, Sobic.008G168300, Sobic.008G168700, Sobic.008G168932, Sobic.008G170250, Sobic.008G170400, Sobic.008G171050, Sobic.008G172100, Sobic.008G172200, Sobic.008G172300, Sobic.008G173100, Sobic.008G173300, Sobic.008G173601, Sobic.008G173700, Sobic.008G174100, Sobic.008G175100, Sobic.008G176200, Sobic.008G176266, Sobic.008G176401, Sobic.008G177700, Sobic.008G178800,
Sobic.008G179800, Sobic.008G180400, Sobic.008G180800, Sobic.008G180900, Sobic.008G182300, Sobic.008G182400, Sobic.008G182800, Sobic.008G184100, Sobic.008G184300, Sobic.008G185500, Sobic.008G185800, Sobic.008G187632, Sobic.008G188100, Sobic.008G188600, Sobic.008G189300, Sobic.008G189500, Sobic.008G190800, Sobic.008G190900, Sobic.008G191200, Sobic.008G191900, Sobic.008G192000, Sobic.008G192200, Sobic.008G192800, Sobic.009G001300, Sobic.009G001800,
Sobic.009G001900, Sobic.009G003300, Sobic.009G003600, Sobic.009G004200, Sobic.009G004300, Sobic.009G004600, Sobic.009G004900, Sobic.009G005100, Sobic.009G005500, Sobic.009G005600, Sobic.009G005750, Sobic.009G006100, Sobic.009G006200, Sobic.009G007500, Sobic.009G007700, Sobic.009G008600, Sobic.009G008701, Sobic.009G009500, Sobic.009G011500, Sobic.009G011700, Sobic.009G012100, Sobic.009G014900, Sobic.009G015300, Sobic.009G016800, Sobic.009G017100,
Sobic.009G018000, Sobic.009G018100, Sobic.009G018800, Sobic.009G019550, Sobic.009G019700, Sobic.009G020950, Sobic.009G022100, Sobic.009G023200, Sobic.009G023801, Sobic.009G025400, Sobic.009G026700, Sobic.009G026900, Sobic.009G028100, Sobic.009G028901, Sobic.009G029900, Sobic.009G030200, Sobic.009G030300, Sobic.009G031450, Sobic.009G032300, Sobic.009G032400, Sobic.009G033400, Sobic.009G033700, Sobic.009G034200, Sobic.009G034250, Sobic.009G035700,
Sobic.009G036900, Sobic.009G037050, Sobic.009G038600, Sobic.009G041400, Sobic.009G042300, Sobic.009G042900, Sobic.009G043400, Sobic.009G044700, Sobic.009G045000, Sobic.009G045100, Sobic.009G045300, Sobic.009G045700, Sobic.009G046300, Sobic.009G046900, Sobic.009G047033, Sobic.009G047066, Sobic.009G047600, Sobic.009G047800, Sobic.009G048300, Sobic.009G048800, Sobic.009G049400, Sobic.009G049800, Sobic.009G049900, Sobic.009G050000, Sobic.009G050800,
Sobic.009G050900, Sobic.009G051800, Sobic.009G052700, Sobic.009G053101, Sobic.009G053800, Sobic.009G053900, Sobic.009G054301, Sobic.009G054400, Sobic.009G056200, Sobic.009G057000, Sobic.009G057900, Sobic.009G059700, Sobic.009G062800, Sobic.009G063200, Sobic.009G064000, Sobic.009G064900, Sobic.009G065200, Sobic.009G066600, Sobic.009G067501, Sobic.009G067600, Sobic.009G068300, Sobic.009G068800, Sobic.009G069800, Sobic.009G070100, Sobic.009G070300,
Sobic.009G070950, Sobic.009G072900, Sobic.009G073300, Sobic.009G075500, Sobic.009G077250, Sobic.009G077500, Sobic.009G078700, Sobic.009G079400, Sobic.009G079900, Sobic.009G080800, Sobic.009G081400, Sobic.009G082600, Sobic.009G084000, Sobic.009G084500, Sobic.009G084700, Sobic.009G085900, Sobic.009G086100, Sobic.009G086200, Sobic.009G086300, Sobic.009G087100, Sobic.009G088000, Sobic.009G089700, Sobic.009G091900, Sobic.009G092100, Sobic.009G092900,
Sobic.009G099000, Sobic.009G099100, Sobic.009G100300, Sobic.009G101000, Sobic.009G101300, Sobic.009G101700, Sobic.009G102100, Sobic.009G102200, Sobic.009G102250, Sobic.009G102900, Sobic.009G104000, Sobic.009G104900, Sobic.009G105700, Sobic.009G106500, Sobic.009G106601, Sobic.009G106800, Sobic.009G106900, Sobic.009G107800, Sobic.009G108600, Sobic.009G109101, Sobic.009G109700, Sobic.009G110500, Sobic.009G111600, Sobic.009G112300, Sobic.009G114200,
Sobic.009G115800, Sobic.009G115950, Sobic.009G116100, Sobic.009G116200, Sobic.009G117500, Sobic.009G118300, Sobic.009G119400, Sobic.009G120100, Sobic.009G120200, Sobic.009G121000, Sobic.009G123300, Sobic.009G125000, Sobic.009G126800, Sobic.009G127500, Sobic.009G128000, Sobic.009G128700, Sobic.009G129100, Sobic.009G129600, Sobic.009G129800, Sobic.009G130700, Sobic.009G131800, Sobic.009G132000, Sobic.009G132400, Sobic.009G132800, Sobic.009G132900,
Sobic.009G133400, Sobic.009G134200, Sobic.009G135600, Sobic.009G136200, Sobic.009G136900, Sobic.009G137900, Sobic.009G138200, Sobic.009G138500, Sobic.009G138700, Sobic.009G140300, Sobic.009G140700, Sobic.009G143600, Sobic.009G143800, Sobic.009G144800, Sobic.009G146000, Sobic.009G147600, Sobic.009G148000, Sobic.009G148700, Sobic.009G149200, Sobic.009G150300, Sobic.009G150900, Sobic.009G152140, Sobic.009G152800, Sobic.009G153500, Sobic.009G153600,
Sobic.009G155400, Sobic.009G155500, Sobic.009G155600, Sobic.009G155700, Sobic.009G158100, Sobic.009G158150, Sobic.009G158900, Sobic.009G159900, Sobic.009G160100, Sobic.009G161451, Sobic.009G162100, Sobic.009G162200, Sobic.009G163100, Sobic.009G164400, Sobic.009G166600, Sobic.009G166650, Sobic.009G167201, Sobic.009G168800, Sobic.009G170050, Sobic.009G171800, Sobic.009G173400, Sobic.009G173500, Sobic.009G174150, Sobic.009G174833, Sobic.009G174900,
Sobic.009G176333, Sobic.009G177200, Sobic.009G177300, Sobic.009G177700, Sobic.009G180000, Sobic.009G180400, Sobic.009G180500, Sobic.009G181000, Sobic.009G181400, Sobic.009G183600, Sobic.009G185900, Sobic.009G187100, Sobic.009G187150, Sobic.009G188900, Sobic.009G189100, Sobic.009G190300, Sobic.009G190400, Sobic.009G191600, Sobic.009G192300, Sobic.009G192700, Sobic.009G194600, Sobic.009G194801, Sobic.009G195700, Sobic.009G197000, Sobic.009G197300,
Sobic.009G199100, Sobic.009G199800, Sobic.009G200100, Sobic.009G202101, Sobic.009G202200, Sobic.009G202700, Sobic.009G202801, Sobic.009G203100, Sobic.009G203733, Sobic.009G203800, Sobic.009G206100, Sobic.009G207500, Sobic.009G207700, Sobic.009G207900, Sobic.009G208200, Sobic.009G208900, Sobic.009G209200, Sobic.009G210200, Sobic.009G211400, Sobic.009G212700, Sobic.009G212800, Sobic.009G214200, Sobic.009G214300, Sobic.009G214700, Sobic.009G214900,
Sobic.009G217000, Sobic.009G217200, Sobic.009G219400, Sobic.009G220200, Sobic.009G221400, Sobic.009G221900, Sobic.009G222500, Sobic.009G223400, Sobic.009G223700, Sobic.009G225000, Sobic.009G225700, Sobic.009G226300, Sobic.009G227000, Sobic.009G227100, Sobic.009G227700, Sobic.009G227900, Sobic.009G228700, Sobic.009G228800, Sobic.009G229000, Sobic.009G229200, Sobic.009G230200, Sobic.009G231700, Sobic.009G233900, Sobic.009G234300, Sobic.009G236200,
Sobic.009G236800, Sobic.009G236900, Sobic.009G239600, Sobic.009G243400, Sobic.009G243800, Sobic.009G243900, Sobic.009G244100, Sobic.009G244200, Sobic.009G244800, Sobic.009G245400, Sobic.009G246100, Sobic.009G246500, Sobic.009G247601, Sobic.009G248300, Sobic.009G248900, Sobic.009G250000, Sobic.009G250500, Sobic.009G250700, Sobic.009G251400, Sobic.009G251700, Sobic.009G252200, Sobic.009G252300, Sobic.009G252400, Sobic.009G254900, Sobic.009G255100,
Sobic.009G255800, Sobic.009G256200, Sobic.009G256500, Sobic.009G257800, Sobic.009G257900, Sobic.009G260550, Sobic.009G260600, Sobic.010G000300, Sobic.010G000600, Sobic.010G001100, Sobic.010G001500, Sobic.010G002400, Sobic.010G002500, Sobic.010G002600, Sobic.010G003800, Sobic.010G004300, Sobic.010G005000, Sobic.010G005200, Sobic.010G005300, Sobic.010G005600, Sobic.010G007100, Sobic.010G007900, Sobic.010G008100, Sobic.010G008200, Sobic.010G008400,
Sobic.010G008600, Sobic.010G008700, Sobic.010G009250, Sobic.010G009600, Sobic.010G009800, Sobic.010G010201, Sobic.010G010700, Sobic.010G012400, Sobic.010G014300, Sobic.010G014500, Sobic.010G016000, Sobic.010G016300, Sobic.010G016400, Sobic.010G017400, Sobic.010G019600, Sobic.010G019900, Sobic.010G020000, Sobic.010G021200, Sobic.010G021500, Sobic.010G022200, Sobic.010G022300, Sobic.010G022500, Sobic.010G022700, Sobic.010G022850, Sobic.010G024300,
Sobic.010G024800, Sobic.010G024900, Sobic.010G025300, Sobic.010G026400, Sobic.010G027400, Sobic.010G027600, Sobic.010G028100, Sobic.010G028200, Sobic.010G028300, Sobic.010G028366, Sobic.010G028800, Sobic.010G031500, Sobic.010G032100, Sobic.010G032900, Sobic.010G033400, Sobic.010G033600, Sobic.010G036200, Sobic.010G036301, Sobic.010G036800, Sobic.010G037400, Sobic.010G037500, Sobic.010G038700, Sobic.010G038900, Sobic.010G039150, Sobic.010G039800,
Sobic.010G040200, Sobic.010G040800, Sobic.010G041100, Sobic.010G041600, Sobic.010G041800, Sobic.010G043100, Sobic.010G043300, Sobic.010G043700, Sobic.010G044200, Sobic.010G044500, Sobic.010G045200, Sobic.010G045700, Sobic.010G046601, Sobic.010G046801, Sobic.010G046900, Sobic.010G048000, Sobic.010G048600, Sobic.010G048800, Sobic.010G051300, Sobic.010G051400, Sobic.010G051600, Sobic.010G052500, Sobic.010G054000, Sobic.010G055100, Sobic.010G055300,
Sobic.010G056300, Sobic.010G056500, Sobic.010G056600, Sobic.010G056800, Sobic.010G056900, Sobic.010G057100, Sobic.010G057500, Sobic.010G059000, Sobic.010G059100, Sobic.010G060600, Sobic.010G060900, Sobic.010G061700, Sobic.010G062500, Sobic.010G062900, Sobic.010G064600, Sobic.010G065400, Sobic.010G065500, Sobic.010G065900, Sobic.010G067600, Sobic.010G068400, Sobic.010G068900, Sobic.010G069800, Sobic.010G070100, Sobic.010G070300, Sobic.010G072200,
Sobic.010G072400, Sobic.010G074100, Sobic.010G075000, Sobic.010G075700, Sobic.010G075800, Sobic.010G076100, Sobic.010G077500, Sobic.010G079150, Sobic.010G081500, Sobic.010G082700, Sobic.010G082850, Sobic.010G085200, Sobic.010G085400, Sobic.010G085700, Sobic.010G086000, Sobic.010G086200, Sobic.010G089300, Sobic.010G089600, Sobic.010G090000, Sobic.010G090100, Sobic.010G090900, Sobic.010G091333, Sobic.010G092400, Sobic.010G092700, Sobic.010G093100,
Sobic.010G093300, Sobic.010G094301, Sobic.010G094600, Sobic.010G094800, Sobic.010G095400, Sobic.010G095500, Sobic.010G096600, Sobic.010G098700, Sobic.010G098866, Sobic.010G099700, Sobic.010G100600, Sobic.010G104200, Sobic.010G104300, Sobic.010G105400, Sobic.010G107000, Sobic.010G107400, Sobic.010G109400, Sobic.010G110266, Sobic.010G110332, Sobic.010G110500, Sobic.010G111300, Sobic.010G111750, Sobic.010G112100, Sobic.010G112600, Sobic.010G112900,
Sobic.010G116400, Sobic.010G117600, Sobic.010G117850, Sobic.010G119600, Sobic.010G120100, Sobic.010G120200, Sobic.010G121000, Sobic.010G121300, Sobic.010G121800, Sobic.010G122300, Sobic.010G122400, Sobic.010G122666, Sobic.010G122900, Sobic.010G123400, Sobic.010G123901, Sobic.010G125500, Sobic.010G125833, Sobic.010G127100, Sobic.010G129300, Sobic.010G129900, Sobic.010G130100, Sobic.010G130800, Sobic.010G131700, Sobic.010G132000, Sobic.010G132200,
Sobic.010G132900, Sobic.010G135200, Sobic.010G135600, Sobic.010G136250, Sobic.010G136300, Sobic.010G136400, Sobic.010G136900, Sobic.010G137000, Sobic.010G142300, Sobic.010G142650, Sobic.010G143300, Sobic.010G144700, Sobic.010G145000, Sobic.010G146100, Sobic.010G146500, Sobic.010G146600, Sobic.010G146800, Sobic.010G147100, Sobic.010G147700, Sobic.010G148501, Sobic.010G148700, Sobic.010G149600, Sobic.010G150000, Sobic.010G150450, Sobic.010G152600,
Sobic.010G152850, Sobic.010G152900, Sobic.010G153100, Sobic.010G153201, Sobic.010G153800, Sobic.010G153900, Sobic.010G156000, Sobic.010G157400, Sobic.010G157600, Sobic.010G158100, Sobic.010G158832, Sobic.010G158900, Sobic.010G160850, Sobic.010G161525, Sobic.010G163800, Sobic.010G164000, Sobic.010G164600, Sobic.010G165100, Sobic.010G165300, Sobic.010G166000, Sobic.010G166700, Sobic.010G167332, Sobic.010G167700, Sobic.010G167900, Sobic.010G168200,
Sobic.010G170500, Sobic.010G170600, Sobic.010G170900, Sobic.010G171000, Sobic.010G171400, Sobic.010G172700, Sobic.010G172800, Sobic.010G172900, Sobic.010G173300, Sobic.010G173800, Sobic.010G174100, Sobic.010G174900, Sobic.010G176000, Sobic.010G176400, Sobic.010G176500, Sobic.010G176550, Sobic.010G176600, Sobic.010G176800, Sobic.010G177200, Sobic.010G177300, Sobic.010G178000, Sobic.010G178300, Sobic.010G178401, Sobic.010G178700, Sobic.010G179600,
Sobic.010G179750, Sobic.010G180000, Sobic.010G181200, Sobic.010G181701, Sobic.010G182300, Sobic.010G182500, Sobic.010G182600, Sobic.010G183201, Sobic.010G183300, Sobic.010G183400, Sobic.010G184201, Sobic.010G185400, Sobic.010G185850, Sobic.010G185900, Sobic.010G186200, Sobic.010G187500, Sobic.010G187600, Sobic.010G188100, Sobic.010G189200, Sobic.010G189700, Sobic.010G191301, Sobic.010G191500, Sobic.010G191800, Sobic.010G193600, Sobic.010G194001,
Sobic.010G194200, Sobic.010G195200, Sobic.010G196100, Sobic.010G196700, Sobic.010G200900, Sobic.010G201266, Sobic.010G201700, Sobic.010G201900, Sobic.010G202300, Sobic.010G203000, Sobic.010G203100, Sobic.010G203150, Sobic.010G203200, Sobic.010G204600, Sobic.010G204700, Sobic.010G205900, Sobic.010G206800, Sobic.010G207100, Sobic.010G208500, Sobic.010G208750, Sobic.010G209501, Sobic.010G210200, Sobic.010G211100, Sobic.010G211400, Sobic.010G211800,
Sobic.010G212600, Sobic.010G213600, Sobic.010G216000, Sobic.010G216901, Sobic.010G217100, Sobic.010G217466, Sobic.010G217700, Sobic.010G219300, Sobic.010G219800, Sobic.010G220300, Sobic.010G221500, Sobic.010G222800, Sobic.010G223100, Sobic.010G223600, Sobic.010G223800, Sobic.010G223900, Sobic.010G224800, Sobic.010G225950, Sobic.010G226600, Sobic.010G227400, Sobic.010G227600, Sobic.010G228100, Sobic.010G228600, Sobic.010G229100, Sobic.010G229400,
Sobic.010G232100, Sobic.010G232200, Sobic.010G232700, Sobic.010G233400, Sobic.010G233800, Sobic.010G235200, Sobic.010G235500, Sobic.010G237300, Sobic.010G239033, Sobic.010G239166, Sobic.010G239400, Sobic.010G239500, Sobic.010G239900, Sobic.010G243400, Sobic.010G245000, Sobic.010G245701, Sobic.010G247200, Sobic.010G247300, Sobic.010G247400, Sobic.010G248700, Sobic.010G249300, Sobic.010G249600, Sobic.010G250400, Sobic.010G250700, Sobic.010G251000,
Sobic.010G251900, Sobic.010G253000, Sobic.010G253100, Sobic.010G253400, Sobic.010G253901, Sobic.010G255100, Sobic.010G255400, Sobic.010G255600, Sobic.010G255900, Sobic.010G256100, Sobic.010G256300, Sobic.010G256400, Sobic.010G257100, Sobic.010G258000, Sobic.010G258300, Sobic.010G259100, Sobic.010G259900, Sobic.010G260700, Sobic.010G260800, Sobic.010G261000, Sobic.010G261700, Sobic.010G262000, Sobic.010G262100, Sobic.010G262300, Sobic.010G262400,
Sobic.010G262500, Sobic.010G263400, Sobic.010G263500, Sobic.010G264400, Sobic.010G264700, Sobic.010G265300, Sobic.010G265900, Sobic.010G266600, Sobic.010G269400, Sobic.010G270200, Sobic.010G270800, Sobic.010G270900, Sobic.010G272501, Sobic.010G272600, Sobic.010G273100, Sobic.010G273400, Sobic.010G274200, Sobic.010G274300, Sobic.010G274400, Sobic.010G275800, Sobic.010G276400, Sobic.010G276500, Sobic.010G276850, Sobic.010G276900, Sobic.010G277000,
Sobic.010G277200, Sobic.010G277300, Sobic.010G277600, Sobic.010G277700, Sobic.010G277800, Sobic.010G278700, Sobic.010G279450, Sobic.K000200, Sobic.K002300, Sobic.K004100, Sobic.K004800, Sobic.K010100, Sobic.K015800, Sobic.K016700, Sobic.K016900, Sobic.K023800, Sobic.K028900, Sobic.K043400
